One subsystem of EMBL GEMs Rhodococcus kyotonensis KB10, a genome-scale metabolic model of Rhodococcus kyotonensis KB10: 36 reactions and 23 genes.
The model file names no subsystems; reactions are grouped by the subsystem or pathway that their identifiers have in BiGG, VMH, KEGG or MetaCyc, so a group may be only a fragment of its pathway.

reaction | equation | compartment | EC | gene rule | PMID
Acetoacetate transport via proton symport | Acetoacetate [extracellular space] + H+ [extracellular space] <=> Acetoacetate [cytosol] + H+ [cytosol] | several | - | WP_068424009.1 | -
Acetaldehyde reversible transport | Acetaldehyde [extracellular space] <=> Acetaldehyde [cytosol] | several | - | none (spontaneous) | -
2 oxoglutarate reversible transport via symport | 2-Oxoglutarate [extracellular space] + H+ [extracellular space] <=> 2-Oxoglutarate [cytosol] + H+ [cytosol] | several | - | WP_068422890.1 | -
D arabinose reversible transport | D Arabinose [extracellular space] <=> D Arabinose [cytosol] | several | - | - | -
L arganine reversible transport via proton symport | L-Arginine [extracellular space] + H+ [extracellular space] => L-Arginine [cytosol] + H+ [cytosol] | several | - | WP_068421642.1 | -
ARGtiDF | L-Arginine [extracellular space] <=> L-Arginine [cytosol] | several | - | WP_068421642.1 | -
Butyrate transport via proton symport, reversible | Butyrate (n-C4:0) [extracellular space] + H+ [extracellular space] <=> Butyrate (n-C4:0) [cytosol] + H+ [cytosol] | several | - | WP_068424009.1 | -
Benzoate transport (diffusion) | Benzoate [extracellular space] <=> Benzoate [cytosol] | several | - | none (spontaneous) | -
Lysine/Cadaverine antiporter | 1,5-Diaminopentane [cytosol] + H+ [extracellular space] + L-Lysine [extracellular space] => H+ [cytosol] + L-Lysine [cytosol] + 1,5-Diaminopentane [extracellular space] | several | - | - | -
LYStiDF | L-Lysine [extracellular space] <=> L-Lysine [cytosol] | several | - | WP_068421642.1 | -
Citrate reversible transport via symport | Citrate [extracellular space] + H+ [extracellular space] => Citrate [cytosol] + H+ [cytosol] | several | - | WP_068425068.1 | -
CO2 transporter via diffusion | CO2 [extracellular space] <=> CO2 [cytosol] | several | - | none (spontaneous) | -
D lactate transport via proton symport | H+ [extracellular space] + D-Lactate [extracellular space] <=> H+ [cytosol] + D-Lactate [cytosol] | several | - | WP_068424528.1 | -
Deoxyribose transport via ABC system | ATP [cytosol] + H2O [cytosol] + Deoxyribose [extracellular space] => ADP [cytosol] + H+ [cytosol] + Phosphate [cytosol] + Deoxyribose [cytosol] | several | - | - | -
D-glucose transport in via proton symport | D-Glucose [extracellular space] + H+ [extracellular space] => D-Glucose [cytosol] + H+ [cytosol] | several | - | WP_084423957.1 | -
Glycolate transport via proton symport, reversible | Glycolate [extracellular space] + H+ [extracellular space] <=> Glycolate [cytosol] + H+ [cytosol] | several | - | WP_068424528.1 | -
Guanine reversible transport via proton symport | Guanine [extracellular space] + H+ [extracellular space] => Guanine [cytosol] + H+ [cytosol] | several | - | WP_068424751.1 | -
H2O transport via diffusion | H2O [extracellular space] <=> H2O [cytosol] | several | - | WP_068423693.1 (can also be spontaneous) | -
H2St | Hydrogen sulfide [extracellular space] <=> Hydrogen sulfide [cytosol] | several | - | none (spontaneous) | -
Hypoxanthine reversible transport via proton symport | H+ [extracellular space] + Hypoxanthine [extracellular space] => H+ [cytosol] + Hypoxanthine [cytosol] | several | - | WP_068424751.1 | -
L-idonate transport via proton symport, reversible | H+ [extracellular space] + L-Idonate [extracellular space] <=> H+ [cytosol] + L-Idonate [cytosol] | several | 3.6.3 | WP_068424575.1 | -
Potassium reversible transport  via proton symport | H+ [extracellular space] + Potassium [extracellular space] => H+ [cytosol] + Potassium [cytosol] | several | - | WP_068423551.1 or WP_068427306.1 | -
Lactose transport via proton symport | H+ [extracellular space] + Lactose [extracellular space] <=> H+ [cytosol] + Lactose [cytosol] | several | - | - | -
L lactate reversible transport via proton symport | H+ [extracellular space] + L-Lactate [extracellular space] <=> H+ [cytosol] + L-Lactate [cytosol] | several | - | WP_068424528.1 or WP_084423634.1 | -
Sodium proton antiporter  HNA is 11 | Sodium [cytosol] + H+ [extracellular space] => H+ [cytosol] + Sodium [extracellular space] | several | - | WP_068422105.1 or WP_068422107.1 or WP_068424610.1 or WP_068427353.1 or WP_084423560.1 | -
Ammonia reversible transport | Ammonium [extracellular space] <=> Ammonium [cytosol] | several | - | WP_068428539.1 (can also be spontaneous) | -
NO transport (diffusion) | Nitric oxide [extracellular space] <=> Nitric oxide [cytosol] | several | - | - | -
O2 transport  diffusion | O2 [extracellular space] <=> O2 [cytosol] | several | - | none (spontaneous) | -
Ornithine transport via diffusion | Ornithine [extracellular space] <=> Ornithine [cytosol] | several | - | WP_068421642.1 | -
Pantothenate reversible transport via proton symport | H+ [extracellular space] + (R)-Pantothenate [extracellular space] <=> H+ [cytosol] + (R)-Pantothenate [cytosol] | several | - | WP_068424600.1 | -
Pantothenate sodium symporter | Sodium [extracellular space] + (R)-Pantothenate [extracellular space] <=> Sodium [cytosol] + (R)-Pantothenate [cytosol] | several | - | WP_068430425.1 | -
L proline reversible transport via proton symport | H+ [extracellular space] + L-Proline [extracellular space] <=> H+ [cytosol] + L-Proline [cytosol] | several | - | WP_068424189.1 | -
Pyruvate transport in via proton symport | H+ [extracellular space] + Pyruvate [extracellular space] <=> H+ [cytosol] + Pyruvate [cytosol] | several | - | WP_084423634.1 | -
Spermidine transport out via proton antiport | Spermidine [cytosol] + H+ [extracellular space] => H+ [cytosol] + Spermidine [extracellular space] | several | - | WP_068421340.1 | -
Succinate transport via proton symport | H+ [extracellular space] + Succinate [extracellular space] <=> H+ [cytosol] + Succinate [cytosol] | several | - | WP_068424959.1 | -
Urea transport via facilitate diffusion | Urea [extracellular space] <=> Urea [cytosol] | several | - | - | -

Subsystem: Transport, extracellular